Organism: Actinomadura montaniterrae. Proteins placed by automatic annotation (unreviewed entries).

Member: N-acetylmuramic acid 6-phosphate etherase (EC 4.2.1.126). Genes: murQ (F9B16_49950, A0A6L3VIG9)
  N-acetyl-D-muramate 6-phosphate + H2O = N-acetyl-D-glucosamine 6-phosphate + (R)-lactate [RHEA:26410]

Pathway: N-acetylmuramate degradation (amino-sugar metabolism) in Actinomadura montaniterrae.
